EIF5A hypusination in Corynespora cassiicola Philippines

Class: Protein modification. Proteins placed by automatic annotation (unreviewed entries).

Member: deoxyhypusine monooxygenase (EC 1.14.99.29). Genes: LIA1 (BS50DRAFT_577911, A0A2T2N9F7)
  [eIF5A protein]-deoxyhypusine + AH2 + O2 = [eIF5A protein]-hypusine + A + H2O [RHEA:14101]
